Organism: Bambusicola thoracicus. Proteins placed by automatic annotation (unreviewed entries).

Sub-pathway: (S)-3-hydroxy-3-methylglutaryl-CoA from 3-isovaleryl-CoA
Step 2 of 3: methylcrotonoyl-CoA carboxylase (EC 6.4.1.4). Genes: CIB84_013166 (A0A2P4SG81), CIB84_011349 (A0A2P4SLA6)
  3-methylbut-2-enoyl-CoA + hydrogencarbonate + ATP = 3-methyl-(2E)-glutaconyl-CoA + ADP + phosphate + H(+) [RHEA:13589]

Pathway: L-leucine degradation (amino-acid degradation) in Bambusicola thoracicus.
